AGORA2 Corynebacterium propinquum DSM 44285: Folate metabolism
Organism: Corynebacterium propinquum DSM 44285
30 reactions and 26 genes.

- chorismate + L-glutamine → 4-amino-4-deoxychorismate + L-glutamate in the cytosol. 4-amino-4-deoxychorismate synthase (EC 2.6.1.85), encoded by 1121367.3.440_21_22.peg or 1121367.3.440_21_22.peg.
- 4-amino-4-deoxychorismate → 4-Aminobenzoate + H+ + Pyruvate in the cytosol. 4-aminobenzoate synthase (EC 4.1.3.38), encoded by 1121367.3.1355.peg.
- 2-Amino-4-hydroxy-6-hydroxymethyl-7,8-dihydropteridine + 4-Aminobenzoate → Dihydropteroate + H2O in the cytosol. dihydropteroate synthase (EC 2.5.1.15), encoded by g.29586.CDS.2089 or g.29586.CDS.1925.
- ATP + Dihydropteroate + L-glutamate → ADP + 7,8-Dihydrofolate + H+ + phosphate in the cytosol. dihydrofolate synthase (EC 6.3.2.12), encoded by 1121367.3.1471_11_19.peg.
- 7,8-Dihydrofolate + NADP+ ⇌ Folate + NADPH in the cytosol. dihydrofolate reductase (EC 1.5.1.3), encoded by g.29586.CDS.1643.
- 7,8-Dihydrofolate + H+ + NADPH ⇌ NADP+ + 5,6,7,8-Tetrahydrofolate in the cytosol. Dihydrofolate Reductase (EC 1.5.1.3), encoded by 1121367.3.1720_12.peg.
- ATP + 4 L-glutamate + 5,6,7,8-Tetrahydrofolate → pentaglutamyl folate (THF) + ADP + 3 H2O + H+ + phosphate in the cytosol. Folylpolyglutamate Synthetase (EC 6.3.2.17), encoded by 1121367.3.peg.1471.
- ATP + L-glutamate + 5,6,7,8-Tetrahydrofolate → ADP + H+ + phosphate + Tetrahydrofolyl-[Glu](2) in the cytosol. TetrahydrofolateL-glutamate gamma-ligase (ADP-forming) (EC 6.3.2.17), encoded by 1121367.3.1471_11_19.peg.
- ATP + Formate + 5,6,7,8-Tetrahydrofolate → 10-Formyltetrahydrofolate + ADP + phosphate in the cytosol. Formate-Tetrahydrofolate Ligase (EC 6.3.2.17), encoded by g.29586.CDS.240.
- 10-Formyltetrahydrofolate + ATP + 4 L-glutamate → 10-formyltetrahydrofolate-[Glu](5) + ADP + 3 H2O + H+ + phosphate in the cytosol. Folylpolyglutamate Synthetase (10Fthf) (EC 6.3.2.17), encoded by g.29586.CDS.1474 and g.29586.CDS.1474.
- H2O + 5,10-Methenyltetrahydrofolate ⇌ 10-Formyltetrahydrofolate + H+ in the cytosol. Methenyltetrahydrofolate Cyclohydrolase (EC 3.5.4.9), encoded by g.29586.CDS.240 or (g.29586.CDS.2005 and g.29586.CDS.2005).
- 5-Formiminotetrahydrofolate + L-glutamate ⇌ N-Formimidoyl-L-glutamate + H+ + 5,6,7,8-Tetrahydrofolate in the cytosol. Glutamate formiminotransferase (EC 2.1.2.5) @ Glutamate formyltransferase, encoded by g.29586.CDS.433.
- Glycine + NAD+ + 5,6,7,8-Tetrahydrofolate → CO2 + 5,10-Methylenetetrahydrofolate + NADH + Ammonium in the cytosol. Glycine Cleavage System (EC 2.1.2.10), encoded by g.29586.CDS.1743.
- 5-Methyltetrahydrofolate + NADP+ ⇌ 2 H+ + 5,10-Methylenetetrahydrofolate + NADPH in the cytosol. methylenetetrahydrofolate reductase NADPH2 (EC 1.5.1.20), encoded by g.29586.CDS.798.
- 5,10-Methylenetetrahydrofolate + NADP+ ⇌ 5,10-Methenyltetrahydrofolate + NADPH in the cytosol. Methylenetetrahydrofolate Dehydrogenase (NADP) (EC 1.5.1.5), encoded by g.29586.CDS.2005 and g.29586.CDS.2005.
- 5-formyltetrahydrofolate(2-) + H+ ⇌ H2O + 5,10-Methenyltetrahydrofolate in the cytosol. aminomethyltransferase, encoded by g.29586.CDS.1743.
- 4-Aminobenzoate + 6-hydroxymethyl-dihydropterin pyrophosphate → Dihydropteroate + Diphosphate in the cytosol. dihydropteroate synthase (EC 2.5.1.15), encoded by 1121367.3.peg.1316 or 1121367.3.peg.2206.
- 2-Amino-4-hydroxy-6-hydroxymethyl-7,8-dihydropteridine diphosphate + 4-Aminobenzoate → Dihydropteroate + Diphosphate in the cytosol. dihydropteroate synthase (EC 2.5.1.15), encoded by 1121367.3.1316.peg or 1121367.3.2206.peg.
- meso-2,6-Diaminoheptanedioate + H2O + NADP+ ⇌ H+ + L-2-Amino-6-oxopimelate + NADPH + Ammonium in the cytosol. Meso-diaminopimelate D-dehydrogenase (EC 1.4.1.16), encoded by 1121367.3.517.peg.
- 7,8-dihydroneopterin 3-triphosphate(4-) + H2O → Dihydroneopterin monophosphate + H+ + Diphosphate in the cytosol. Dihydroneopterin triphosphate pyrophosphatase (EC 3.6.1.-), no gene assigned.
- Dihydroneopterin monophosphate + H2O → Dihydroneopterin + phosphate in the cytosol. Dihydroneopterin monophosphate dephosphorylase (EC 3.6.1.-), no gene assigned.
- Dihydroneopterin → 2-Amino-4-hydroxy-6-hydroxymethyl-7,8-dihydropteridine + glycolaldehyde in the cytosol. dihydroneopterin aldolase (EC 4.1.2.25), encoded by 1121367.3.1317_7.peg.
- 2-Amino-4-hydroxy-6-hydroxymethyl-7,8-dihydropteridine + ATP → 2-Amino-4-hydroxy-6-hydroxymethyl-7,8-dihydropteridine diphosphate + AMP + H+ in the cytosol. 2-amino-4-hydroxy-6-hydroxymethyldihydropteridine diphosphokinase (EC 2.7.6.3), encoded by 1121367.3.1318.peg.
- Dihydroneopterin → 6-hydroxymethyl dihydropterin + glycolaldehyde in the cytosol. dihydroneopterin aldolase (EC 4.1.2.25), encoded by 1121367.3.peg.1317.
- 6-hydroxymethyl dihydropterin + ATP → 6-hydroxymethyl-dihydropterin pyrophosphate + AMP + H+ in the cytosol. 6-hydroxymethyl-dihydropterin pyrophosphokinase (EC 2.7.6.3), encoded by 1121367.3.peg.1318.
- 5-formyltetrahydrofolate(2-) + ATP → ADP + 5,10-Methenyltetrahydrofolate + phosphate in the cytosol. 5-Formethyltetrahydrofolate Cyclo-Ligase (EC 6.3.3.2), encoded by g.29586.CDS.1881 or g.29586.CDS.815.
- GTP + H2O → Formamidopyrimidine nucleoside triphosphate in the cytosol. GTP 7, 8-8, 9-Dihydrolase (EC 3.5.4.16), encoded by g.29586.CDS.979.
- Formamidopyrimidine nucleoside triphosphate + H2O → 2,5-Diaminopyrimidine nucleoside triphosphate + Formate + H+ in the cytosol. Formamidopyrimidine Nucleoside Triphosphate 7, 8-8, 9-Dihydrolase (EC 3.5.4.16), encoded by g.29586.CDS.979.
- 2,5-Diaminopyrimidine nucleoside triphosphate → 2,5-Diamino-6-(5-triphosphoryl-3,4-trihydroxy-2-oxopentyl)- amino-4-oxopyrimidine in the cytosol. GTP 7, 8-8, 9-Dihydrolase (EC 3.5.4.16), encoded by g.29586.CDS.979.
- 7,8-dihydroneopterin 3-triphosphate(4-) + H2O → 2,5-Diamino-6-(5-triphosphoryl-3,4-trihydroxy-2-oxopentyl)- amino-4-oxopyrimidine in the cytosol. 2-Amino-4-Hydroxy-6- (Erythro-1, 2, 3-Trihydroxypropyl) Dihydropteridine Triphosphate 7, 8-8, 9-Dihydrolase (EC 3.5.4.16), encoded by g.29586.CDS.979.